Arginine biosynthesis in Candidatus Diapherotrites archaeon

Genome GCA_016699555.1 (Other_Archaea); 3 of 12 orthologous groups present.

- ArgD, Acetylornithine aminotransferase (COG0160; EC 2.6.1.11): IPJ89_00840 (QQR92776.1, 416 aa)
  N(2)-acetyl-L-ornithine + 2-oxoglutarate = N-acetyl-L-glutamate 5-semialdehyde + L-glutamate
- ArgE, Acetylornithine deacetylase (COG0624; EC 3.5.1.16): IPJ89_03655 (QQR92230.1, 460 aa)
  N(2)-acetyl-L-ornithine + H2O = L-ornithine + acetate
- ArgF, Ornithine carbamoyltransferase (COG0078; EC 2.1.3.3): IPJ89_04790 (QQR92440.1, 340 aa)
  carbamoyl phosphate + L-ornithine = L-citrulline + phosphate + H(+)
Not found in this genome: ArgA (COG1246), ArgJ (COG1364), ArgB (COG0548), ArgC (COG0002), ArgD (COG4992), CarA (COG0505), CarB (COG0458), ArgG (COG0137), ArgH (COG0165)
